FMN biosynthesis in Mycolicibacterium phlei DSM 43239 = CCUG 21000

Class: Cofactor biosynthesis. Proteins placed by automatic annotation (unreviewed entries).

Sub-pathway: FMN from riboflavin (ATP route)
Step 1 of 1: riboflavin kinase (EC 2.7.1.26); FAD synthase (EC 2.7.7.2). Genes: MPHL21000_06030 (A0A5N5V9J8)
  riboflavin + ATP = FMN + ADP + H(+) [RHEA:14357]
  FMN + ATP + H(+) = FAD + diphosphate [RHEA:17237]
